Organism: Pseudoalteromonas tunicata D2. Proteins placed by automatic annotation (unreviewed entries).

Sub-pathway: N(2)-acetyl-L-ornithine from L-glutamate
Step 1 of 4: amino-acid N-acetyltransferase (EC 2.3.1.1). Genes: argA (PTD2_05725, A4CDV3)
  L-glutamate + acetyl-CoA = N-acetyl-L-glutamate + CoA + H(+) [RHEA:24292]
Step 3 of 4: N-acetyl-gamma-glutamyl-phosphate reductase (EC 1.2.1.38). Genes: argC (PTD2_13824, A4C7E9)
  N-acetyl-L-glutamate 5-semialdehyde + phosphate + NADP(+) = N-acetyl-L-glutamyl 5-phosphate + NADPH + H(+) [RHEA:21588]
Step 4 of 4: acetylornithine transaminase (EC 2.6.1.11). Genes: argD (PTD2_02561, A4C4D3), argD (PTD2_16426, A4CEL9)
  N(2)-acetyl-L-ornithine + 2-oxoglutarate = N-acetyl-L-glutamate 5-semialdehyde + L-glutamate [RHEA:18049]

Sub-pathway: carbamoyl phosphate from bicarbonate
Step 1 of 1: carbamoyl-phosphate synthase (glutamine-hydrolyzing) (EC 6.3.5.5). Genes: carA (PTD2_10694, A4C5M3)
  hydrogencarbonate + L-glutamine + 2 ATP + H2O = carbamoyl phosphate + L-glutamate + 2 ADP + phosphate + 2 H(+) [RHEA:18633]
  L-glutamine + H2O = L-glutamate + NH4(+) [RHEA:15889]
Step 1 of 1: carbamoyl-phosphate synthase (glutamine-hydrolyzing) (EC 6.3.5.5); carbamoyl-phosphate synthase (ammonia) (EC 6.3.4.16). Genes: carB (PTD2_10689, A4C5M2)
  hydrogencarbonate + L-glutamine + 2 ATP + H2O = carbamoyl phosphate + L-glutamate + 2 ADP + phosphate + 2 H(+) [RHEA:18633]
  hydrogencarbonate + NH4(+) + 2 ATP = carbamoyl phosphate + 2 ADP + phosphate + 2 H(+) [RHEA:18029]

Sub-pathway: L-arginine from L-ornithine and carbamoyl phosphate
Step 2 of 3: argininosuccinate synthase (EC 6.3.4.5). Genes: argG (PTD2_13809, A4C7E6)
  L-citrulline + L-aspartate + ATP = 2-(N(omega)-L-arginino)succinate + AMP + diphosphate + H(+) [RHEA:10932]
Step 3 of 3: argininosuccinate lyase (EC 4.3.2.1); amino-acid N-acetyltransferase (EC 2.3.1.1). Genes: argH (PTD2_13804, A4C7E5)
  2-(N(omega)-L-arginino)succinate = fumarate + L-arginine [RHEA:24020]
  L-glutamate + acetyl-CoA = N-acetyl-L-glutamate + CoA + H(+) [RHEA:24292]

Not placed at a step:
Other members. Genes: argR (PTD2_02901, A4C4K1), argR (PTD2_08504, A4C906)

Pathway: L-arginine biosynthesis (amino-acid biosynthesis) in Pseudoalteromonas tunicata D2.
